Cysteine biosynthesis in Snodgrassella alvi wkB2

Genome GCF_000600005.1 (Betaproteobacteria); 6 of 8 orthologous groups present.

- CysN, Sulfate adenylyltransferase large subunit (COG2895; EC 2.7.7.4): SALWKB2_RS11130 (WP_025331752.1, 431 aa)
- CysH, Phosphoadenylyl sulfate (PAPS) reductase (COG0175; EC 1.8.4.8): SALWKB2_RS11140 (WP_025331754.1, 304 aa), SALWKB2_RS11145 (WP_025331755.1, 242 aa)
- CysJ, Sulfite reductase alpha subunit (flavoprotein) (COG0369; EC 1.8.1.2): SALWKB2_RS11110 (WP_038649085.1, 594 aa)
- CysI, Sulfite reductase beta subunit (hemoprotein) (COG0155; EC 1.8.1.2): SALWKB2_RS00080 (WP_025329674.1, 589 aa)
- CysE, Serine acetyltransferase (COG1045; EC 2.3.1.30): SALWKB2_RS08185 (WP_202806254.1, 204 aa), SALWKB2_RS08910 (WP_025331328.1, 264 aa)
- CysK, Cysteine synthase (COG0031; EC 2.5.1.47): SALWKB2_RS06480 (WP_025330864.1, 310 aa)
Not found in this genome: MET3 (COG2046), CysC (COG0529)
